Organism: Rariglobus hedericola. Proteins placed by automatic annotation (unreviewed entries).

Sub-pathway: (R,R)-butane-2,3-diol from pyruvate
Step 2 of 3: acetolactate decarboxylase (EC 4.1.1.5). Genes: budA (FPL22_13230, A0A556QK88)
  (2S)-2-acetolactate + H(+) = (R)-acetoin + CO2 [RHEA:21580]

Pathway: (R,R)-butane-2,3-diol biosynthesis (polyol metabolism) in Rariglobus hedericola.
